One subsystem of AGORA2 Lactobacillus johnsonii ERR2221124, a genome-scale metabolic model of Lactobacillus johnsonii ERR2221124, version 2.01: 87 reactions and 1 gene.
Reactions are grouped by the subsystem they have in other AGORA2 strains.

1. 10-methyl-3-oxo-undecanoyl-ACPNADP+ oxidoreductase, EC 1.1.1.100
   10-methyl-3-oxo-undecanoyl-ACP + H+ + NADPH ⇌ 10-methyl-3-hydroxy-undecanoyl-ACP + NADP+  (cytoplasm)
   Genes: ERR2221124.contigs.RAST.CDS.1338

2. 12-methyl-3-oxo-tridecanoyl-ACPNADP+ oxidoreductase, EC 1.1.1.100
   12-methyl-3-oxo-tridecanoyl-ACP + H+ + NADPH ⇌ 12-methyl-3-hydroxy-tridecanoyl-ACP + NADP+  (cytoplasm)
   Genes: ERR2221124.contigs.RAST.CDS.1338

3. 14-methyl-3-oxo-pentadecanoyl-ACPNADP+ oxidoreductase, EC 1.1.1.100
   14-methyl-3-oxo-pentadecanoyl-ACP + H+ + NADPH ⇌ 14-methyl-3-hydroxy-pentadecanoyl-ACP + NADP+  (cytoplasm)
   Genes: ERR2221124.contigs.RAST.CDS.1338

4. 4-methyl-3-oxo-pentanoyl-ACPNADP+ oxidoreductase, EC 1.1.1.100
   4-methyl-3-oxo-pentanoyl-ACP + H+ + NADPH ⇌ 4-methyl-3-hydroxy-pentanoyl-ACP + NADP+  (cytoplasm)
   Genes: ERR2221124.contigs.RAST.CDS.1338

5. 6-methyl-3-oxo-heptanoyl-ACPNADP+ oxidoreductase, EC 1.1.1.100
   6-methyl-3-oxo-heptanoyl-ACP + H+ + NADPH ⇌ 6-methyl-3-hydroxy-heptanoyl-ACP + NADP+  (cytoplasm)
   Genes: ERR2221124.contigs.RAST.CDS.1338

6. 8-methyl-3-oxo-nonanoyl-ACPNADP+ oxidoreductase, EC 1.1.1.100
   8-methyl-3-oxo-nonanoyl-ACP + H+ + NADPH ⇌ 8-methyl-3-hydroxy-nonanoyl-ACP + NADP+  (cytoplasm)
   Genes: ERR2221124.contigs.RAST.CDS.1338

7. 3-hydroxyacyl-[acyl-carrier-protein] dehydratase (n-C10:0), EC 4.2.1.59
   (R)-3-Hydroxydecanoyl-[acyl-carrier protein] → H2O + trans-Dec-2-enoyl-[acyl-carrier protein]  (cytoplasm)

8. enoyl-[acyl-carrier-protein] reductase (NADH) (n-C10:0), EC 1.3.1.9
   H+ + NADH + trans-Dec-2-enoyl-[acyl-carrier protein] → Decanoyl-ACP (n-C10:0ACP) + NAD+  (cytoplasm)

9. 3-oxoacyl-[acyl-carrier-protein] synthase (n-C12:0), EC 2.3.1.41
   Decanoyl-ACP (n-C10:0ACP) + H+ + Malonyl-[acyl-carrier protein] → 3-Oxododecanoyl-[acyl-carrier protein] + acyl carrier protein + CO2  (cytoplasm)

10. 3-oxoacyl-[acyl-carrier-protein] reductase (n-C12:0), EC 1.1.1.100
   3-Oxododecanoyl-[acyl-carrier protein] + H+ + NADPH ⇌ (R)-3-Hydroxydodecanoyl-[acyl-carrier protein] + NADP+  (cytoplasm)
   Genes: ERR2221124.contigs.RAST.CDS.1338

11. 3-hydroxyacyl-[acyl-carrier-protein] dehydratase (n-C12:0), EC 4.2.1.59
   (R)-3-Hydroxydodecanoyl-[acyl-carrier protein] → H2O + trans-Dodec-2-enoyl-[acyl-carrier protein]  (cytoplasm)

12. enoyl-[acyl-carrier-protein] reductase (NADH) (n-C12:0), EC 1.3.1.9
   H+ + NADH + trans-Dodec-2-enoyl-[acyl-carrier protein] → Dodecanoyl-ACP (n-C12:0ACP) + NAD+  (cytoplasm)

13. 3-oxoacyl-[acyl-carrier-protein] synthase (n-C14:0), EC 2.3.1.41
   Dodecanoyl-ACP (n-C12:0ACP) + H+ + Malonyl-[acyl-carrier protein] → 3-Oxotetradecanoyl-[acyl-carrier protein] + acyl carrier protein + CO2  (cytoplasm)

14. 3-oxoacyl-[acyl-carrier-protein] reductase (n-C14:0), EC 1.1.1.100
   3-Oxotetradecanoyl-[acyl-carrier protein] + H+ + NADPH ⇌ (R)-3-Hydroxytetradecanoyl-[acyl-carrier protein] + NADP+  (cytoplasm)
   Genes: ERR2221124.contigs.RAST.CDS.1338

15. 3-hydroxyacyl-[acyl-carrier-protein] dehydratase (n-C14:0), EC 4.2.1.59
   (R)-3-Hydroxytetradecanoyl-[acyl-carrier protein] → H2O + trans-Tetradec-2-enoyl-[acyl-carrier protein]  (cytoplasm)

16. enoyl-[acyl-carrier-protein] reductase (NADH) (n-C14:0), EC 1.3.1.9
   H+ + NADH + trans-Tetradec-2-enoyl-[acyl-carrier protein] → Myristoyl-ACP (n-C14:0ACP) + NAD+  (cytoplasm)

17. 3-oxoacyl-[acyl-carrier-protein] synthase (n-C16:0), EC 2.3.1.41
   H+ + Malonyl-[acyl-carrier protein] + Myristoyl-ACP (n-C14:0ACP) → 3-Oxohexadecanoyl-[acyl-carrier protein] + acyl carrier protein + CO2  (cytoplasm)

18. 3-oxoacyl-[acyl-carrier-protein] reductase (n-C16:0), EC 1.1.1.100
   3-Oxohexadecanoyl-[acyl-carrier protein] + H+ + NADPH ⇌ R-3-hydroxypalmitoyl-[acyl-carrier protein] + NADP+  (cytoplasm)
   Genes: ERR2221124.contigs.RAST.CDS.1338

19. 3-hydroxyacyl-[acyl-carrier-protein] dehydratase (n-C16:0), EC 4.2.1.59
   R-3-hydroxypalmitoyl-[acyl-carrier protein] → H2O + trans-Hexadec-2-enoyl-[acyl-carrier protein]  (cytoplasm)

20. enoyl-[acyl-carrier-protein] reductase (NADH) (n-C16:0), EC 1.3.1.9
   H+ + NADH + trans-Hexadec-2-enoyl-[acyl-carrier protein] → NAD+ + Palmitoyl-ACP (n-C16:0ACP)  (cytoplasm)

21. 3-oxoacyl-[acyl-carrier-protein] synthase (n-C18:0), EC 2.3.1.41
   H+ + Malonyl-[acyl-carrier protein] + Palmitoyl-ACP (n-C16:0ACP) → 3-Oxooctadecanoyl-[acyl-carrier protein] + acyl carrier protein + CO2  (cytoplasm)

22. 3-oxoacyl-[acyl-carrier-protein] reductase (n-C18:0), EC 1.1.1.100
   3-Oxooctadecanoyl-[acyl-carrier protein] + H+ + NADPH ⇌ (R)-3-Hydroxyoctadecanoyl-[acyl-carrier protein] + NADP+  (cytoplasm)
   Genes: ERR2221124.contigs.RAST.CDS.1338

23. 3-hydroxyacyl-[acyl-carrier-protein] dehydratase (n-C18:0), EC 4.2.1.59
   (R)-3-Hydroxyoctadecanoyl-[acyl-carrier protein] → H2O + trans-octadec-2-enoyl-[acyl-carrier protein]  (cytoplasm)

24. enoyl-[acyl-carrier-protein] reductase (NADH) (n-C18:0), EC 1.3.1.9
   H+ + NADH + trans-octadec-2-enoyl-[acyl-carrier protein] → NAD+ + Octadecanoyl-ACP (n-C18:0ACP)  (cytoplasm)

25. Fatty acid biosynthesis (n-C18:0), reversed
   7 acyl carrier protein + 7 CO2 + 8 H2O + 16 NADP+ + Octadecanoyl-ACP (n-C18:0ACP) → Acetoacetyl-ACP + 23 H+ + 7 Malonyl-[acyl-carrier protein] + 16 NADPH  (cytoplasm)

26. 3-oxoacyl-[acyl-carrier-protein] reductase (n-C4:0), EC 1.1.1.100
   Acetoacetyl-ACP + H+ + NADPH ⇌ (3R)-3-Hydroxyacyl-[acyl-carrier protein] + NADP+  (cytoplasm)
   Genes: ERR2221124.contigs.RAST.CDS.1338

27. 3-hydroxyacyl-[acyl-carrier-protein] dehydratase (n-C4:0), EC 4.2.1.59
   (3R)-3-Hydroxyacyl-[acyl-carrier protein] → But-2-enoyl-[acyl-carrier protein] + H2O  (cytoplasm)

28. enoyl-[acyl-carrier-protein] reductase (NADH) (n-C4:0), EC 1.3.1.9
   But-2-enoyl-[acyl-carrier protein] + H+ + NADH → Butyryl-ACP (n-C4:0ACP) + NAD+  (cytoplasm)

29. 3-oxoacyl-[acyl-carrier-protein] synthase (n-C6:0), EC 2.3.1.41
   Butyryl-ACP (n-C4:0ACP) + H+ + Malonyl-[acyl-carrier protein] → 3-Oxohexanoyl-[acyl-carrier protein] + acyl carrier protein + CO2  (cytoplasm)

30. 3-oxoacyl-[acyl-carrier-protein] reductase (n-C6:0), EC 1.1.1.100
   3-Oxohexanoyl-[acyl-carrier protein] + H+ + NADPH ⇌ (R)-3-Hydroxyhexanoyl-[acyl-carrier protein] + NADP+  (cytoplasm)
   Genes: ERR2221124.contigs.RAST.CDS.1338

31. 3-hydroxyacyl-[acyl-carrier-protein] dehydratase (n-C6:0), EC 4.2.1.59
   (R)-3-Hydroxyhexanoyl-[acyl-carrier protein] → H2O + trans-Hex-2-enoyl-[acyl-carrier protein]  (cytoplasm)

32. enoyl-[acyl-carrier-protein] reductase (NADH) (n-C6:0), EC 1.3.1.9
   H+ + NADH + trans-Hex-2-enoyl-[acyl-carrier protein] → Hexanoyl-ACP (n-C6:0ACP) + NAD+  (cytoplasm)

33. 3-oxoacyl-[acyl-carrier-protein] synthase (n-C8:0), EC 2.3.1.41
   H+ + Hexanoyl-ACP (n-C6:0ACP) + Malonyl-[acyl-carrier protein] → 3-Oxooctanoyl-[acyl-carrier protein] + acyl carrier protein + CO2  (cytoplasm)

34. 3-oxoacyl-[acyl-carrier-protein] reductase (n-C8:0), EC 1.1.1.100
   3-Oxooctanoyl-[acyl-carrier protein] + H+ + NADPH ⇌ (R)-3-Hydroxyoctanoyl-[acyl-carrier protein] + NADP+  (cytoplasm)
   Genes: ERR2221124.contigs.RAST.CDS.1338

35. 3-hydroxyacyl-[acyl-carrier-protein] dehydratase (n-C8:0), EC 4.2.1.59
   (R)-3-Hydroxyoctanoyl-[acyl-carrier protein] → H2O + trans-Oct-2-enoyl-[acyl-carrier protein]  (cytoplasm)

36. enoyl-[acyl-carrier-protein] reductase (NADH) (n-C8:0), EC 1.3.1.9
   H+ + NADH + trans-Oct-2-enoyl-[acyl-carrier protein] → NAD+ + Octanoyl-ACP (n-C8:0ACP)  (cytoplasm)

37. 3-oxoacyl-[acyl-carrier-protein] synthase (n-C10:0), EC 2.3.1.41
   H+ + Malonyl-[acyl-carrier protein] + Octanoyl-ACP (n-C8:0ACP) → 3-Oxodecanoyl-[acyl-carrier protein] + acyl carrier protein + CO2  (cytoplasm)

38. 3-oxoacyl-[acyl-carrier-protein] reductase (n-C10:0), EC 1.1.1.100
   3-Oxodecanoyl-[acyl-carrier protein] + H+ + NADPH ⇌ (R)-3-Hydroxydecanoyl-[acyl-carrier protein] + NADP+  (cytoplasm)
   Genes: ERR2221124.contigs.RAST.CDS.1338

39. 10-methyl-dodecanoyl-ACPmalonyl-[acyl-carrier-protein] C-acyltransferase (decarboxylating), EC 2.3.1.41
   10-methyl-dodecanoyl-ACP + H+ + Malonyl-[acyl-carrier protein] → 12-methyl-3-oxo-tetra-decanoyl-ACP + acyl carrier protein + CO2  (cytoplasm)

40. 12-methyl-3-oxo-tetra-decanoyl-ACPNADP+ oxidoreductase, EC 1.1.1.100
   12-methyl-3-oxo-tetra-decanoyl-ACP + H+ + NADPH ⇌ 12-methyl-3-hydroxy-tetra-decanoyl-ACP + NADP+  (cytoplasm)
   Genes: ERR2221124.contigs.RAST.CDS.1338

41. 12-methyl-3-hydroxy-tetra-decanoyl-ACP hydro-lyase, EC 4.2.1.59
   12-methyl-3-hydroxy-tetra-decanoyl-ACP → 12-methyl-trans-tetra-dec-2-enoyl-ACP + H2O  (cytoplasm)

42. 12-methyl-trans-tetra-dec-2-enoyl-ACPNAD+ oxidoreductase (A-specific), EC 1.3.1.9
   12-methyl-trans-tetra-dec-2-enoyl-ACP + H+ + NADH → 12-methyl-tetra-decanoyl-ACP + NAD+  (cytoplasm)

43. 12-methyl-tetra-decanoyl-ACPmalonyl-[acyl-carrier-protein] C-acyltransferase (decarboxylating), EC 2.3.1.41
   12-methyl-tetra-decanoyl-ACP + H+ + Malonyl-[acyl-carrier protein] → 14-methyl-3-oxo-hexa-decanoyl-ACP + acyl carrier protein + CO2  (cytoplasm)

44. 14-methyl-3-oxo-hexa-decanoyl-ACPNADP+ oxidoreductase, EC 1.1.1.100
   14-methyl-3-oxo-hexa-decanoyl-ACP + H+ + NADPH ⇌ 14-methyl-3-hydroxy-hexa-decanoyl-ACP + NADP+  (cytoplasm)
   Genes: ERR2221124.contigs.RAST.CDS.1338

45. 14-methyl-3-hydroxy-hexa-decanoyl-ACP hydro-lyase, EC 4.2.1.59
   14-methyl-3-hydroxy-hexa-decanoyl-ACP → 14-methyl-trans-hexa-dec-2-enoyl-ACP + H2O  (cytoplasm)

46. 14mtpalm2eACP[c][e]:nad[c]P+ oxidoreductase (A-specific), EC 1.3.1.10
   14-methyl-trans-hexa-dec-2-enoyl-ACP + H+ + NADPH → 14-methyl-hexa-decanoyl-ACP + NADP+  (cytoplasm)

47. 11-methyl-dodecanoyl-ACPmalonyl-[acyl-carrier-protein] C-acyltransferase (decarboxylating), EC 2.3.1.41
   11-methyl-dodecanoyl-ACP + H+ + Malonyl-[acyl-carrier protein] → 13-methyl-3-oxo-tetra-decanoyl-ACP + acyl carrier protein + CO2  (cytoplasm)

48. 13-methyl-3-oxo-tetra-decanoyl-ACPNADP+ oxidoreductase, EC 1.1.1.100
   13-methyl-3-oxo-tetra-decanoyl-ACP + H+ + NADPH ⇌ 13-methyl-3-hydroxy-tetra-decanoyl-ACP + NADP+  (cytoplasm)
   Genes: ERR2221124.contigs.RAST.CDS.1338

49. 13-methyl-3-hydroxy-tetra-decanoyl-ACP hydro-lyase, EC 4.2.1.59
   13-methyl-3-hydroxy-tetra-decanoyl-ACP → 13-methyl-trans-tetra-dec-2-enoyl-ACP + H2O  (cytoplasm)

50. 13-methyl-trans-tetra-dec-2-enoyl-ACPNAD+ oxidoreductase (A-specific), EC 1.3.1.9
   13-methyl-trans-tetra-dec-2-enoyl-ACP + H+ + NADH → 13-methyl-tetra-decanoyl-ACP + NAD+  (cytoplasm)

51. 13-methyl-tetra-decanoyl-ACPmalonyl-[acyl-carrier-protein] C-acyltransferase (decarboxylating), EC 2.3.1.41
   13-methyl-tetra-decanoyl-ACP + H+ + Malonyl-[acyl-carrier protein] → 15-methyl-3-oxo-hexa-decanoyl-ACP + acyl carrier protein + CO2  (cytoplasm)

52. 15-methyl-3-oxo-hexa-decanoyl-ACPNADP+ oxidoreductase, EC 1.1.1.100
   15-methyl-3-oxo-hexa-decanoyl-ACP + H+ + NADPH ⇌ 15-methyl-3-hydroxy-hexa-decanoyl-ACP + NADP+  (cytoplasm)
   Genes: ERR2221124.contigs.RAST.CDS.1338

53. 15-methyl-3-hydroxy-hexa-decanoyl-ACP hydro-lyase, EC 4.2.1.59
   15-methyl-3-hydroxy-hexa-decanoyl-ACP → 15-methyl-trans-hexa-dec-2-enoyl-ACP + H2O  (cytoplasm)

54. 15mtpalm2eACP[c][e]:nad[c]P+ oxidoreductase (A-specific), EC 1.3.1.10
   15-methyl-trans-hexa-dec-2-enoyl-ACP + H+ + NADPH → 15-methyl-hexa-decanoyl-ACP + NADP+  (cytoplasm)

55. 3-methylbutanoyl-ACPmalonyl-[acyl-carrier-protein] C-acyltransferase (decarboxylating), EC 2.3.1.41
   3-methylbutanoyl-ACP,isovaleryl-ACP + H+ + Malonyl-[acyl-carrier protein] → 5-methyl-3-oxo-hexanoyl-ACP + acyl carrier protein + CO2  (cytoplasm)

56. 5-methyl-3-oxo-hexanoyl-ACPNADP+ oxidoreductase, EC 1.1.1.100
   5-methyl-3-oxo-hexanoyl-ACP + H+ + NADPH ⇌ 5-methyl-3-hydroxy-hexanoyl-ACP + NADP+  (cytoplasm)
   Genes: ERR2221124.contigs.RAST.CDS.1338

57. 5-methyl-3-hydroxy-hexanoyl-ACP hydro-lyase, EC 4.2.1.59
   5-methyl-3-hydroxy-hexanoyl-ACP → 5-methyl-trans-hex-2-enoyl-ACP + H2O  (cytoplasm)

58. 5mthex2eACP[c][e]:nad[c]P+ oxidoreductase (A-specific), EC 1.3.1.10
   5-methyl-trans-hex-2-enoyl-ACP + H+ + NADPH → 5-methyl-hexanoyl-ACP + NADP+  (cytoplasm)

59. 5-methyl-hexanoyl-ACPmalonyl-[acyl-carrier-protein] C-acyltransferase (decarboxylating), EC 2.3.1.41
   5-methyl-hexanoyl-ACP + H+ + Malonyl-[acyl-carrier protein] → 7-methyl-3-oxo-octanoyl-ACP + acyl carrier protein + CO2  (cytoplasm)

60. 7-methyl-3-oxo-octanoyl-ACPNADP+ oxidoreductase, EC 1.1.1.100
   7-methyl-3-oxo-octanoyl-ACP + H+ + NADPH ⇌ 7-methyl-3-hydroxy-octanoyl-ACP + NADP+  (cytoplasm)
   Genes: ERR2221124.contigs.RAST.CDS.1338

61. 7-methyl-3-hydroxy-octanoyl-ACP hydro-lyase, EC 4.2.1.59
   7-methyl-3-hydroxy-octanoyl-ACP → 7-methyl-trans-oct-2-enoyl-ACP + H2O  (cytoplasm)

62. 7mtoct2eACP[c][e]:nad[c]P+ oxidoreductase (A-specific), EC 1.3.1.10
   7-methyl-trans-oct-2-enoyl-ACP + H+ + NADPH → 7-methyl-octanoyl-ACP + NADP+  (cytoplasm)

63. 7-methyl-octanoyl-ACPmalonyl-[acyl-carrier-protein] C-acyltransferase (decarboxylating), EC 2.3.1.41
   7-methyl-octanoyl-ACP + H+ + Malonyl-[acyl-carrier protein] → 9-methyl-3-oxo-decanoyl-ACP + acyl carrier protein + CO2  (cytoplasm)

64. 9-methyl-3-oxo-decanoyl-ACPNADP+ oxidoreductase, EC 1.1.1.100
   9-methyl-3-oxo-decanoyl-ACP + H+ + NADPH ⇌ 9-methyl-3-hydroxy-decanoyl-ACP + NADP+  (cytoplasm)
   Genes: ERR2221124.contigs.RAST.CDS.1338

65. 9-methyl-3-hydroxy-decanoyl-ACP hydro-lyase, EC 4.2.1.59
   9-methyl-3-hydroxy-decanoyl-ACP → 9-methyl-trans-dec-2-enoyl-ACP + H2O  (cytoplasm)

66. 9-methyl-trans-dec-2-enoyl-ACPNAD+ oxidoreductase (A-specific), EC 1.3.1.9
   9-methyl-trans-dec-2-enoyl-ACP + H+ + NADH → 9-methyl-decanoyl-ACP + NAD+  (cytoplasm)

67. 9-methyl-decanoyl-ACPmalonyl-[acyl-carrier-protein] C-acyltransferase (decarboxylating), EC 2.3.1.41
   9-methyl-decanoyl-ACP + H+ + Malonyl-[acyl-carrier protein] → 11-methyl-3-oxo-dodecanoyl-ACP + acyl carrier protein + CO2  (cytoplasm)

68. 11-methyl-3-oxo-dodecanoyl-ACPNADP+ oxidoreductase, EC 1.1.1.100
   11-methyl-3-oxo-dodecanoyl-ACP + H+ + NADPH ⇌ 11-methyl-3-hydroxy-dodecanoyl-ACP + NADP+  (cytoplasm)
   Genes: ERR2221124.contigs.RAST.CDS.1338

69. 11-methyl-3-hydroxy-dodecanoyl-ACP hydro-lyase, EC 4.2.1.59
   11-methyl-3-hydroxy-dodecanoyl-ACP → 11-methyl-trans-dodec-2-enoyl-ACP + H2O  (cytoplasm)

70. 11-methyl-trans-dodec-2-enoyl-ACPNAD+ oxidoreductase (A-specific), EC 1.3.1.9
   11-methyl-trans-dodec-2-enoyl-ACP + H+ + NADH → 11-methyl-dodecanoyl-ACP + NAD+  (cytoplasm)

71. 4-methyl-3-oxo-hexanoyl-ACPmalonyl-[acyl-carrier-protein] C-acyltransferase (decarboxylating), EC 2.3.1.41
   2-methylbutanoyl-ACP,2-methylbutyryl-ACP + H+ + Malonyl-[acyl-carrier protein] → 4-methyl-3-oxo-hexanoyl-ACP + acyl carrier protein + CO2  (cytoplasm)

72. 4-methyl-3-oxo-hexanoyl-ACPNADP+ oxidoreductase, EC 1.1.1.100
   4-methyl-3-oxo-hexanoyl-ACP + H+ + NADPH ⇌ 4-methyl-3-hydroxy-hexanoyl-ACP + NADP+  (cytoplasm)
   Genes: ERR2221124.contigs.RAST.CDS.1338

73. 4-methyl-3-hydroxy-hexanoyl-ACP hydro-lyase, EC 4.2.1.59
   4-methyl-3-hydroxy-hexanoyl-ACP → 4-methyl-trans-hex-2-enoyl-ACP + H2O  (cytoplasm)

74. 4mthex2eACP[c][e]:nad[c]P+ oxidoreductase (A-specific), EC 1.3.1.10
   4-methyl-trans-hex-2-enoyl-ACP + H+ + NADPH → 4-methyl-hexanoyl-ACP + NADP+  (cytoplasm)

75. 4-methyl-hexanoyl-ACPmalonyl-[acyl-carrier-protein] C-acyltransferase (decarboxylating), EC 2.3.1.41
   4-methyl-hexanoyl-ACP + H+ + Malonyl-[acyl-carrier protein] → 6-methyl-3-oxo-octanoyl-ACP + acyl carrier protein + CO2  (cytoplasm)

76. 6-methyl-3-oxo-octanoyl-ACPNADP+ oxidoreductase, EC 1.1.1.100
   6-methyl-3-oxo-octanoyl-ACP + H+ + NADPH ⇌ 6-methyl-3-hydroxy-octanoyl-ACP + NADP+  (cytoplasm)
   Genes: ERR2221124.contigs.RAST.CDS.1338

77. 6-methyl-3-hydroxy-octanoyl-ACP hydro-lyase, EC 4.2.1.59
   6-methyl-3-hydroxy-octanoyl-ACP → 6-methyl-trans-oct-2-enoyl-ACP + H2O  (cytoplasm)

78. 6-methyl-trans-oct-2-enoyl-ACPNAD+ oxidoreductase (A-specific), EC 1.3.1.9
   6-methyl-trans-oct-2-enoyl-ACP + H+ + NADH → 6-methyl-octanoyl-ACP + NAD+  (cytoplasm)

79. 6-methyl-octanoyl-ACPmalonyl-[acyl-carrier-protein] C-acyltransferase (decarboxylating), EC 2.3.1.41
   6-methyl-octanoyl-ACP + H+ + Malonyl-[acyl-carrier protein] → 8-methyl-3-oxo-decanoyl-ACP + acyl carrier protein + CO2  (cytoplasm)

80. 8-methyl-3-oxo-decanoyl-ACPNADP+ oxidoreductase, EC 1.1.1.100
   8-methyl-3-oxo-decanoyl-ACP + H+ + NADPH ⇌ 8-methyl-3-hydroxy-decanoyl-ACP + NADP+  (cytoplasm)
   Genes: ERR2221124.contigs.RAST.CDS.1338

81. 8-methyl-3-hydroxy-decanoyl-ACP hydro-lyase, EC 4.2.1.59
   8-methyl-3-hydroxy-decanoyl-ACP → 8-methyl-trans-dec-2-enoyl-ACP + H2O  (cytoplasm)

82. 8-methyl-trans-dec-2-enoyl-ACPNAD+ oxidoreductase (A-specific), EC 1.3.1.9
   8-methyl-trans-dec-2-enoyl-ACP + H+ + NADH → 8-methyl-decanoyl-ACP + NAD+  (cytoplasm)

83. 8-methyl-decanoyl-ACPmalonyl-[acyl-carrier-protein] C-acyltransferase (decarboxylating), EC 2.3.1.41
   8-methyl-decanoyl-ACP + H+ + Malonyl-[acyl-carrier protein] → 10-methyl-3-oxo-dodecanoyl-ACP + acyl carrier protein + CO2  (cytoplasm)

84. 10-methyl-3-oxo-dodecanoyl-ACPNADP+ oxidoreductase, EC 1.1.1.100
   10-methyl-3-oxo-dodecanoyl-ACP + H+ + NADPH ⇌ 10-methyl-3-hydroxy-dodecanoyl-ACP + NADP+  (cytoplasm)
   Genes: ERR2221124.contigs.RAST.CDS.1338

85. 10-methyl-3-hydroxy-dodecanoyl-ACP hydro-lyase, EC 4.2.1.59
   10-methyl-3-hydroxy-dodecanoyl-ACP → 10-methyl-trans-dodec-2-enoyl-ACP + H2O  (cytoplasm)

86. 10mtddec2eACP[c][e]:nad[c]P+ oxidoreductase (A-specific), EC 1.3.1.10
   10-methyl-trans-dodec-2-enoyl-ACP + H+ + NADPH → 10-methyl-dodecanoyl-ACP + NADP+  (cytoplasm)

87. beta-ketoacyl-ACP synthase, EC 2.3.1.41
   Acetyl-ACP + H+ + Malonyl-[acyl-carrier protein] → acyl carrier protein + Acetoacetyl-ACP + CO2  (cytoplasm)

Subsystem: Fatty acid synthesis